# Xylene degradation - Marinobacter shengliensis
KEGG pathway mshe00622
Organism: Marinobacter shengliensis (Prokaryotes > Bacteria > other Gammaproteobacteria > Marinobacter)
Genes are placed on KEGG's reference pathway by orthology. The organism may not use every step.
Class: Metabolism > Xenobiotics biodegradation and metabolism

## Catechol meta-cleavage, catechol => acetyl-CoA / 4-methylcatechol => propanoyl-CoA (module M00569, complete in this genome)
1) Catechol => 2-Hydroxymuconate semialdehyde. Catechol + Oxygen <=> 2-Hydroxymuconate semialdehyde (R00816, EC 1.13.11.2). Catalysed by catechol 2,3-dioxygenase: MAALD49_03390, MAALD49_03460, MAALD49_03830.
2) 2-Hydroxymuconate semialdehyde => 2-Hydroxymuconate. 2-Hydroxymuconate semialdehyde + NAD+ + H2O <=> 2-Hydroxymuconate + NADH + H+ (R02762, EC 1.2.1.85). Catalysed by aminomuconate-semialdehyde/2-hydroxymuconate-6-semialdehyde dehydrogenase: MAALD49_03400, MAALD49_03840.
3) 2-Hydroxymuconate <=> gamma-Oxalocrotonate (R03966, EC 5.3.2.6). Catalysed by 4-oxalocrotonate tautomerase: MAALD49_03430, MAALD49_03900.
4) gamma-Oxalocrotonate => 2-Hydroxy-2,4-pentadienoate. gamma-Oxalocrotonate <=> 2-Hydroxy-2,4-pentadienoate + CO2 (R02602, EC 4.1.1.77). Catalysed by 2-oxo-3-hexenedioate decarboxylase: MAALD49_03420, MAALD49_03890.
- Alternative to steps 2-4: 2-Hydroxymuconate semialdehyde => 2-Hydroxy-2,4-pentadienoate. 2-Hydroxy-2,4-pentadienoate + Formate <=> 2-Hydroxymuconate semialdehyde + H2O (R02604, EC 3.7.1.9). Catalysed by 2-hydroxymuconate-semialdehyde hydrolase: MAALD49_03850.
5) 2-Hydroxy-2,4-pentadienoate => 4-Hydroxy-2-oxopentanoate. 2-Hydroxy-2,4-pentadienoate + H2O <=> 4-Hydroxy-2-oxopentanoate (R02601, EC 4.2.1.80). Catalysed by 2-keto-4-pentenoate hydratase: mhpD (MAALD49_03510); 2-oxopent-4-enoate/cis-2-oxohex-4-enoate hydratase: MAALD49_03410, MAALD49_03860.
6) 4-Hydroxy-2-oxopentanoate => Pyruvate + Acetaldehyde. Acetaldehyde + Pyruvate <=> 4-Hydroxy-2-oxopentanoate (R00750, EC 4.1.3.39). Catalysed by 4-hydroxy 2-oxovalerate aldolase: mhpE (MAALD49_03530), mhpE (MAALD49_03880); 4-hydroxy-2-oxovalerate/4-hydroxy-2-oxohexanoate aldolase: mhpE (MAALD49_03450).
7) Acetaldehyde <=> Acetyl-CoA. Acetaldehyde + CoA + NAD+ <=> Acetyl-CoA + NADH + H+ (R00228, EC 1.2.1.10). Catalysed by acetaldehyde dehydrogenase: mhpF (MAALD49_03520), mhpF (MAALD49_03870); acetaldehyde/propanal dehydrogenase: mhpF (MAALD49_03440).
8) New starting compound: 4-Methylcatechol => 2-Hydroxy-5-methyl-cis,cis-muconic semialdehyde. 4-Methylcatechol + Oxygen <=> 2-Hydroxy-5-methyl-cis,cis-muconic semialdehyde (R05295, EC 1.13.11.2). Catalysed by catechol 2,3-dioxygenase: MAALD49_03390, MAALD49_03460, MAALD49_03830.
9) 2-Hydroxy-5-methyl-cis,cis-muconic semialdehyde => 2-Hydroxy-5-methyl-cis,cis-muconate. 2-Hydroxy-5-methyl-cis,cis-muconic semialdehyde + NAD+ + H2O <=> 2-Hydroxy-5-methyl-cis,cis-muconate + NADH + H+ (R05353, EC 1.2.1.85). Catalysed by aminomuconate-semialdehyde/2-hydroxymuconate-6-semialdehyde dehydrogenase: MAALD49_03400, MAALD49_03840.
10) 2-Hydroxy-5-methyl-cis,cis-muconate <=> 2-Oxo-5-methyl-cis-muconate (R05389, EC 5.3.2.6). Catalysed by 4-oxalocrotonate tautomerase: MAALD49_03430, MAALD49_03900.
11) 2-Oxo-5-methyl-cis-muconate => 2-Hydroxy-cis-hex-2,4-dienoate. 2-Oxo-5-methyl-cis-muconate <=> 2-Hydroxy-cis-hex-2,4-dienoate + CO2 (R05374, EC 4.1.1.77). Catalysed by 2-oxo-3-hexenedioate decarboxylase: MAALD49_03420, MAALD49_03890.
- Alternative to steps 9-11: 2-Hydroxy-5-methyl-cis,cis-muconic semialdehyde => 2-Hydroxy-cis-hex-2,4-dienoate. 2-Hydroxy-5-methyl-cis,cis-muconic semialdehyde + H2O <=> Formate + 2-Hydroxy-cis-hex-2,4-dienoate (R05865, EC 3.7.1.9). Catalysed by 2-hydroxymuconate-semialdehyde hydrolase: MAALD49_03850.
12) 2-Hydroxy-cis-hex-2,4-dienoate => 4-Hydroxy-2-oxohexanoic acid. 2-Hydroxy-cis-hex-2,4-dienoate + H2O <=> 4-Hydroxy-2-oxohexanoic acid (R05864, EC 4.2.1.132). Catalysed by 2-oxopent-4-enoate/cis-2-oxohex-4-enoate hydratase: MAALD49_03410, MAALD49_03860.
13) 4-Hydroxy-2-oxohexanoic acid => Pyruvate + Propanal. Propanal + Pyruvate <=> 4-Hydroxy-2-oxohexanoic acid (R05298, EC 4.1.3.43). Catalysed by 4-hydroxy-2-oxovalerate/4-hydroxy-2-oxohexanoate aldolase: mhpE.
14) Propanal <=> Propanoyl-CoA. Propanal + NAD+ + CoA <=> Propanoyl-CoA + NADH + H+ (R09097, EC 1.2.1.87). Catalysed by acetaldehyde/propanal dehydrogenase: mhpF.

## Further reactions
- 2,3-Dihydroxytoluene => 2-Hydroxy-6-keto-2,4-heptadienoate. 2,3-Dihydroxytoluene + Oxygen <=> 2-Hydroxy-6-keto-2,4-heptadienoate (R04089, EC 1.13.11.2). Catalysed by catechol 2,3-dioxygenase: MAALD49_03390, MAALD49_03460, MAALD49_03830.

## Modules complete in this genome
- Catechol meta-cleavage, catechol => acetyl-CoA / 4-methylcatechol => propanoyl-CoA (M00569)
